D-alanine biosynthesis in Leptospira semungkisensis

Class: Amino-acid biosynthesis. Proteins placed by automatic annotation (unreviewed entries).

Sub-pathway: D-alanine from L-alanine
Step 1 of 1: alanine racemase (EC 5.1.1.1). Genes: alr (EHO59_09770, A0A4R9G0K5)
  L-alanine = D-alanine [RHEA:20249]
